One subsystem of EMBL GEMs Novosphingobium subterraneum DSM 12447, a genome-scale metabolic model of Novosphingobium subterraneum DSM 12447: 4 reactions.
The model file names no subsystems; reactions are grouped by the subsystem or pathway that their identifiers have in BiGG, VMH, KEGG or MetaCyc, so a group may be only a fragment of its pathway.

1. Galactosyltransferase LPS O antigen biosynthesis
   Undecaprenyl phosphate + UDPgalactose -> UMP + Undecaprenyl-diphosphate-galactose  (cytosol)

2. Rhamnosyl transferase LPS O antigen biosynthesis
   DTDP-L-rhamnose + Undecaprenyl-diphosphate-galactose -> DTDP + H+ + Undecaprenyl-diphosphate-galactose-rhamnose  (cytosol)

3. Mannosyl transferase LPS O antigen biosynthesis
   GDP-D-mannose + Undecaprenyl-diphosphate-galactose-rhamnose -> GDP + H+ + Undecaprenyl-diphosphate-galactose-rhamnose-mannose  (cytosol)

4. Abequosyl transferase LPS O antigen biosynthesis
   Undecaprenyl-diphosphate-galactose-rhamnose-mannose + CDP-abequose -> CDP + H+ + Undecaprenyl diphosphate galactose-rhamnose-mannose-abequose  (cytosol)

Subsystem: Lipopolysaccharide Biosynthesis / Recycling